Galactose metabolism in Oryzomonas rubra

Class: Carbohydrate metabolism. Proteins placed by automatic annotation (unreviewed entries).

Member: UDP-glucose 4-epimerase (EC 5.1.3.2). Genes: galE (ET418_07865, A0A5A9XHY1)
  UDP-alpha-D-glucose = UDP-alpha-D-galactose [RHEA:22168]
Other members. Genes: galT (ET418_10805, A0A5A9XE76)
